One subsystem of EMBL GEMs Legionella lansingensis DSM 19556 ATCC 49751, a genome-scale metabolic model of Legionella lansingensis DSM 19556 ATCC 49751: 61 reactions and 2 genes.
The model file names no subsystems; reactions are grouped by the subsystem or pathway that their identifiers have in BiGG, VMH, KEGG or MetaCyc, so a group may be only a fragment of its pathway.

1. Acetate transport via diffusion (extracellular to periplasm)
   Acetate [extracellular space] ⇌ Acetate [periplasm]
   Genes: WP_051546085.1

2. Adenine transport via diffusion (extracellular to periplasm)
   Adenine [extracellular space] ⇌ Adenine [periplasm]

3. D-alanyl-D-alanine (DalaDala) transport via diffusion (extracellular to periplasm)
   D-Alanyl-D-alanine [extracellular space] ⇌ D-Alanyl-D-alanine [periplasm]

4. L-asparagine transport via diffusion (extracellular to periplasm)
   L-Asparagine [extracellular space] ⇌ L-Asparagine [periplasm]

5. Arsenite transport via diffusion (extracellular to periplasm)
   Arsenite [extracellular space] ⇌ Arsenite [periplasm]

6. L-aspartate transport via diffusion (extracellular to periplasm)
   L-Aspartate [extracellular space] ⇌ L-Aspartate [periplasm]

7. Butyrate transport via diffusion (extracellular to periplasm)
   Butyrate (n-C4:0) [extracellular space] ⇌ Butyrate (n-C4:0) [periplasm]
   Genes: WP_051546085.1

8. Calcium (Ca+2) transport via diffusion (extracellular to periplasm), EC 3.6.3.8
   Calcium [extracellular space] ⇌ Calcium [periplasm]
   Genes: WP_051546085.1

9. Cadmium (Cd+2) transport via diffusion (extracellular to periplasm)
   Cadmium [extracellular space] ⇌ Cadmium [periplasm]
   Genes: WP_051546085.1

10. Chloride (Cl-1) transport via diffusion (extracellular to periplasm)
   Chloride [extracellular space] ⇌ Chloride [periplasm]
   Genes: WP_051546085.1

11. CO2 transport via diffusion (extracellular to periplasm)
   CO2 [extracellular space] ⇌ CO2 [periplasm]
   Genes: WP_051546085.1

12. Cobalt (Co+2) transport via diffusion (extracellular to periplasm)
   Co2+ [extracellular space] ⇌ Co2+ [periplasm]
   Genes: WP_051546085.1

13. Copper (Cu+2) transport via diffusion (extracellular to periplasm)
   Cu2+ [extracellular space] ⇌ Cu2+ [periplasm]
   Genes: WP_051546085.1

14. Copper (Cu+1) transport via diffusion (extracellular to periplasm)
   Cu+ [extracellular space] ⇌ Cu+ [periplasm]
   Genes: WP_051546085.1

15. Decanoate transport via diffusion (extracellular to periplasm)
   Decanoate (n-C10:0) [extracellular space] ⇌ Decanoate (n-C10:0) [periplasm]

16. Ethanol transport via diffusion (extracellular to periplasm)
   Ethanol [extracellular space] ⇌ Ethanol [periplasm]
   Genes: WP_051546085.1

17. Iron (II) transport via diffusion (extracellular to periplasm)
   Fe2+ [extracellular space] ⇌ Fe2+ [periplasm]
   Genes: WP_051546085.1

18. Iron (III) transport via diffusion (extracellular to periplasm)
   Fe3+ [extracellular space] ⇌ Fe3+ [periplasm]
   Genes: WP_051546085.1

19. Formate transport via diffusion (extracellular to periplasm)
   Formate [extracellular space] ⇌ Formate [periplasm]
   Genes: WP_051546085.1

20. Glycero-3-phosphocholine transport via diffusion (extracellular to periplasm)
   Sn-Glycero-3-phosphocholine [extracellular space] ⇌ Sn-Glycero-3-phosphocholine [periplasm]

21. Glycero-3-phospho-1-inositol transport via diffusion (extracellular to periplasm)
   Sn-Glycero-3-phospho-1-inositol [extracellular space] ⇌ Sn-Glycero-3-phospho-1-inositol [periplasm]

22. Glycerophosphserine transport via diffusion (extracellular to periplasm)
   Glycerophosphoserine [extracellular space] ⇌ Glycerophosphoserine [periplasm]

23. D-galactose transport via diffusion (extracellular to periplasm)
   D-Galactose [extracellular space] ⇌ D-Galactose [periplasm]

24. D-galacturonate transport via diffusion (extracellular to periplasm)
   D-Galacturonate [extracellular space] ⇌ D-Galacturonate [periplasm]
   Genes: WP_051546085.1

25. Glucose transport via diffusion (extracellular to periplasm)
   D-Glucose [extracellular space] ⇌ D-Glucose [periplasm]

26. D-glucuronat transport via diffusion (extracellular to periplasm)
   D-Glucuronate [extracellular space] ⇌ D-Glucuronate [periplasm]
   Genes: WP_051546085.1

27. L-glutamine transport via diffusion (extracellular to periplasm)
   L-Glutamine [extracellular space] ⇌ L-Glutamine [periplasm]

28. Glycerol-2-phosphate transport via diffusion (extracellular to periplasm)
   Glycerol 2-phosphate [extracellular space] ⇌ Glycerol 2-phosphate [periplasm]

29. D-glycerate transport via diffusion (extracellular to periplasm)
   (R)-Glycerate [extracellular space] ⇌ (R)-Glycerate [periplasm]

30. Glycerol transport via diffusion (extracellular to periplasm)
   Glycerol [extracellular space] ⇌ Glycerol [periplasm]
   Genes: WP_051546085.1

31. Glutathione transport via diffusion (extracellular to periplasm)
   Reduced glutathione [extracellular space] ⇌ Reduced glutathione [periplasm]

32. H2O transport via diffusion (extracellular to periplasm)
   H2O [extracellular space] ⇌ H2O [periplasm]
   Genes: WP_028373459.1 or WP_051546085.1 (can also be spontaneous)

33. H2s transport via diffusion (extracellular to periplasm)
   Hydrogen sulfide [extracellular space] ⇌ Hydrogen sulfide [periplasm]

34. Hydrogen transport via diffusion (extracellular to periplasm)
   H2 [extracellular space] ⇌ H2 [periplasm]
   Genes: WP_051546085.1

35. 3-hydroxycinnamic acid transport via diffusion (extracellular to periplasm)
   3-hydroxycinnamic acid [extracellular space] ⇌ 3-hydroxycinnamic acid [periplasm]

36. Proton transport via diffusion (extracellular to periplasm)
   H+ [extracellular space] ⇌ H+ [periplasm]
   Genes: WP_051546085.1

37. Hexanoate transport via diffusion (extracellular to periplasm)
   Hexanoate (n-C6:0) [extracellular space] ⇌ Hexanoate (n-C6:0) [periplasm]

38. Hypoxanthine transport via diffusion (extracellular to periplasm)
   Hypoxanthine [extracellular space] ⇌ Hypoxanthine [periplasm]
   Genes: WP_051546085.1

39. L-isoleucine transport via diffusion (extracellular to periplasm)
   L-Isoleucine [extracellular space] ⇌ L-Isoleucine [periplasm]
   Genes: WP_051546085.1

40. Potassium transport via diffusion (extracellular to periplasm)
   Potassium [extracellular space] ⇌ Potassium [periplasm]
   Genes: WP_051546085.1

41. L-leucine transport via diffusion (extracellular to periplasm)
   L-Leucine [extracellular space] ⇌ L-Leucine [periplasm]
   Genes: WP_051546085.1

42. L-lysine transport via diffusion (extracellular to periplasm)
   L-Lysine [extracellular space] ⇌ L-Lysine [periplasm]
   Genes: WP_051546085.1

43. Methanol transport via diffusion (extracellular to periplasm)
   Methanol [extracellular space] ⇌ Methanol [periplasm]
   Genes: WP_051546085.1

44. Magnesium (Mg+2) transport via diffusion (extracellular to periplasm)
   Magnesium [extracellular space] ⇌ Magnesium [periplasm]
   Genes: WP_051546085.1

45. Manganese (Mn+2) transport via diffusion (extracellular to periplasm)
   Mn2+ [extracellular space] ⇌ Mn2+ [periplasm]
   Genes: WP_051546085.1

46. Nitrious oxide transport via diffusion (extracellular to periplasm)
   Nitrous oxide [extracellular space] ⇌ Nitrous oxide [periplasm]

47. Sodium transport via diffusion (extracellular to periplasm)
   Sodium [extracellular space] ⇌ Sodium [periplasm]
   Genes: WP_051546085.1

48. Ammonia transport via diffusion (extracellular to periplasm)
   Ammonium [extracellular space] ⇌ Ammonium [periplasm]
   Genes: WP_051546085.1 (can also be spontaneous)

49. Nickel transport via diffusion (extracellular to periplasm)
   Nickel [extracellular space] ⇌ Nickel [periplasm]
   Genes: WP_051546085.1

50. Nitrite transport via diffusion (extracellular to periplasm)
   Nitrite [extracellular space] ⇌ Nitrite [periplasm]
   Genes: WP_051546085.1

51. Nitrate transport via diffusion (extracellular to periplasm)
   Nitrate [extracellular space] ⇌ Nitrate [periplasm]
   Genes: WP_051546085.1

52. Octanoate transport via diffusion (extracellular to periplasm)
   Octanoate (n-C8:0) [extracellular space] ⇌ Octanoate (n-C8:0) [periplasm]

53. Phosphate transport via diffusion (extracellular to periplasm)
   Phosphate [extracellular space] ⇌ Phosphate [periplasm]
   Genes: WP_051546085.1

54. Propionate transport via diffusion
   Propionate (n-C3:0) [extracellular space] ⇌ Propionate (n-C3:0) [periplasm]
   Genes: WP_051546085.1

55. L-Prolinylglycine transport via diffusion (extracellular to periplasm)
   L-Prolinylglycine [extracellular space] ⇌ L-Prolinylglycine [periplasm]

56. Pyruvate transport via diffusion (extracellular to periplasm)
   Pyruvate [extracellular space] ⇌ Pyruvate [periplasm]
   Genes: WP_051546085.1

57. Sulfite transport via diffusion (extracellular to periplasm)
   Sulfite [extracellular space] ⇌ Sulfite [periplasm]
   Genes: WP_051546085.1

58. Sulfate transport via diffusion (extracellular to periplasm)
   Sulfate [extracellular space] ⇌ Sulfate [periplasm]
   Genes: WP_051546085.1

59. Thiosulfate transport via diffusion (extracellular to periplasm)
   Thiosulfate [extracellular space] ⇌ Thiosulfate [periplasm]
   Genes: WP_051546085.1

60. L-valine transport via diffusion (extracellular to periplasm)
   L-Valine [extracellular space] ⇌ L-Valine [periplasm]
   Genes: WP_051546085.1

61. Zinc (Zn+2) transport via diffusion (extracellular to periplasm)
   Zinc [extracellular space] ⇌ Zinc [periplasm]
   Genes: WP_051546085.1

Genes: WP_051546085.1, WP_028373459.1

Subsystem: Transport, Outer Membrane Porin